# Glutathione metabolism - Desulfuromonas versatilis
KEGG pathway dve00480
Organism: Desulfuromonas versatilis (Prokaryotes > Bacteria > Thermodesulfobacteriota > Desulfuromonas)
The steps and any description are KEGG's general ones. This genome's genes are matched to them by orthology.
Class: Metabolism > Metabolism of other amino acids

## Glutathione biosynthesis, glutamate => glutathione (module M00118, complete in this genome)
Step 1: L-Glutamate => gamma-L-Glutamyl-L-cysteine. ATP + L-Glutamate + L-Cysteine <=> ADP + Orthophosphate + gamma-L-Glutamyl-L-cysteine (R00894, EC 6.3.2.2). Catalysed by glutamate---cysteine ligase: gsh1 (DESUT3_39650); glutamate---cysteine ligase / carboxylate-amine ligase: DESUT3_40140.
Step 2: gamma-L-Glutamyl-L-cysteine => Glutathione. ATP + gamma-L-Glutamyl-L-cysteine + Glycine <=> ADP + Orthophosphate + Glutathione (R00497, EC 6.3.2.3). Catalysed by glutathione synthase: gshB (DESUT3_12110).

## Further reactions
* Cys-Gly => Glycine + L-Cysteine. Cys-Gly + H2O <=> L-Cysteine + Glycine (R00899, EC 3.4.11.1, 3.4.11.2). Catalysed by leucyl aminopeptidase: pepA (DESUT3_04640); aminopeptidase N: pepN (DESUT3_05400).
* RX + Glutathione => R-S-Glutathione. RX + Glutathione <=> Halide + R-S-Glutathione (R03522, EC 2.5.1.18). Catalysed by glutathione S-transferase: gst3 (DESUT3_29720).
* R-S-Cysteinylglycine => S-Substituted L-cysteine + Glycine. R-S-Cysteinylglycine + H2O <=> S-Substituted L-cysteine + Glycine (R04951, EC 3.4.11.1, 3.4.11.2). Catalysed by leucyl aminopeptidase: pepA; aminopeptidase N: pepN.
* NADP+ => NADPH. Isocitrate + NADP+ <=> 2-Oxoglutarate + CO2 + NADPH + H+ (R00267, EC 1.1.1.42). Catalysed by isocitrate dehydrogenase: icd (DESUT3_16610).
* Putrescine => Spermidine. S-Adenosylmethioninamine + Putrescine <=> 5'-Methylthioadenosine + Spermidine (R01920, EC 2.5.1.16). Catalysed by spermidine synthase: speE (DESUT3_34600).
* Cadaverine => Aminopropylcadaverine. S-Adenosylmethioninamine + Cadaverine <=> 5'-Methylthioadenosine + Aminopropylcadaverine (R08359, EC 2.5.1.16). Catalysed by spermidine synthase: speE.

## Modules complete in this genome
* Glutathione biosynthesis, glutamate => glutathione (M00118)
